GDP-mannose metabolism

Organism: Vitis vinifera
Source: Plant Reactome R-VVN-1119628

Inferred computationally, by protein orthology, from the curated rice pathway; names of forms and residue numbers follow that pathway's proteins.

Part of: Carbohydrate metabolism

Steps in order:

Reaction 1: Mannokinase
Inputs: Man + ATP
Outputs: Man6P + ADP
Location: cytosol
Catalysed by: Vitvi06g01272, mannokinase activity (EC 2.7.1.7)
Where:
  Man = D-mannopyranose
  Man6P = D-mannopyranose 6-phosphate(2-)
Next: step 3, step 2
Leads on, in another pathway, to: mannose-6-phosphate->fructose-6-phosphate (in Mannose degradation)

Reaction 2: Conversion of F6P to M6P
Inputs: Fru(6)P
Outputs: Man6P
Location: cytosol
Catalysed by: mannose-6-phosphate isomerase, mannose-6-phosphate isomerase activity (EC 5.3.1.8)
Where:
  Fru(6)P = beta-D-fructofuranose 6-phosphate(2-)
  mannose-6-phosphate isomerase = any of Vitvi14g01178, Homologues of mannose-6-phosphate isomerase
  Homologues of mannose-6-phosphate isomerase = any of Vitvi14g01178, Vitvi01g04074
Follows, from another pathway: Conversion of G6P to F6P (in Ascorbate biosynthesis)
Next: step 3

Reaction 3: Conversion of M6P to M1P
Inputs: Man6P
Outputs: alpha-D-mannose 1-phosphate
Location: cytosol
Catalysed by: Vitvi15g01178, phosphomannomutase activity (EC 5.4.2.8)
Leads on, in another pathway, to: Conversion of M1P to GDP-mannose (in Ascorbate biosynthesis)

Participating genes (4): Vitvi01g04074, Vitvi06g01272, Vitvi14g01178, Vitvi15g01178